KDO(2)-lipid A biosynthesis in Pseudoxanthomonas indica

Class: Glycolipid biosynthesis. Proteins placed by automatic annotation (unreviewed entries).

Sub-pathway: KDO(2)-lipid A from CMP-3-deoxy-D-manno-octulosonate and lipid IV(A)
Step 3 of 4: Kdo2-lipid IVA acyltransferase (EC 2.3.1.241). Genes: lpxL (SAMN06296058_1348, A0A1T5K3Z3)
  an alpha-Kdo-(2->4)-alpha-Kdo-(2->6)-lipid IVA + a fatty acyl-[ACP] = an alpha-Kdo-(2->4)-alpha-Kdo-(2->6)-(acyl)-lipid IVA + holo-[ACP] [RHEA:69396]

Not placed at a step:
Other members. Genes: acpP (SAMN06296058_3084, A0A1T5LV95)
